A KEGG organism pathway
Organism: Nocardioides sp. JS614 (Prokaryotes > Bacteria > Actinomycetota > Nocardioides)
Derived from the reference map by orthology, which does not show that the pathway is active here.

[Reactions]
  Sphingosine 1-phosphate => Ethanolamine phosphate. Sphingosine 1-phosphate <=> Ethanolamine phosphate + Hexadecenal (R06516, EC 4.1.2.27). Catalysed by sphinganine-1-phosphate aldolase: Noca_3997.
  Sphinganine 1-phosphate => Ethanolamine phosphate. Sphinganine 1-phosphate <=> Ethanolamine phosphate + Hexadecanal (R02464, EC 4.1.2.27). Catalysed by sphinganine-1-phosphate aldolase: Noca_3997.

Name of this pathway: Sphingolipid metabolism - Nocardioides sp. JS614
KEGG pathway nca00600
Class: Metabolism > Lipid metabolism
